One subsystem of AGORA2 Peptoniphilus lacrimalis 315 B, a genome-scale metabolic model of Peptoniphilus lacrimalis 315 B, version 2.01: 18 reactions and 17 genes.
Reactions are grouped by the subsystem they have in other AGORA2 strains.

reaction | equation | compartment | EC | gene rule | PMID
L-aspartate oxidase | L-aspartate + H2O + O2 => Hydrogen peroxide + Ammonium + Oxaloacetate | cytoplasm | 1.4.3.16 | HMPREF0628_RS02990 or WP_004824495.1 | -
L-aspartate oxidase | L-aspartate + Fumarate => H+ + Iminoaspartate + Succinate | cytoplasm | 1.4.3.16 | - | -
quinolinate synthase | Dihydroxyacetone phosphate + Iminoaspartate => 2 H2O + phosphate + quinolinate(2-) | cytoplasm | 4.1.99.- | 596330.3.598.peg | -
Nicotinate-Nucleotide Diphosphorylase (Carboxylating) | 2 H+ + 5-Phospho-alpha-D-ribose 1-diphosphate + quinolinate(2-) => CO2 + Nicotinate D-ribonucleotide + Diphosphate | cytoplasm | 2.4.2.19 | 596330.3.600.peg | -
Nicotinate-Nucleotide Adenylyltransferase | ATP + H+ + Nicotinate D-ribonucleotide => Deamino-NAD+ + Diphosphate | cytoplasm | 2.7.7.1, 2.7.7.18 | 596330.3.1083.peg | -
NAD synthase (nh3) | ATP + Deamino-NAD+ + Ammonium => AMP + H+ + NAD+ + Diphosphate | cytoplasm | 6.3.1.5, 6.3.5.1 | 596330.3.70.peg | -
NAD Synthase (Glutamine-Hydrolysing) | ATP + Deamino-NAD+ + L-glutamine + H2O => AMP + L-glutamate + H+ + NAD+ + Diphosphate | cytoplasm | 6.3.5.1 | WP_004825673.1 | -
Nicotinate-nucleotide dimethylbenzimidazole phosphoribosyltransferase | 5,6-Dimethylbenzimidazole + Nicotinate D-ribonucleotide => N1-(5-Phospho-alpha-D-ribosyl)-5,6-dimethylbenzimidazole + H+ + Nicotinate | cytoplasm | 2.4.2.21 | - | -
NAPRTase | H+ + Nicotinate + 5-Phospho-alpha-D-ribose 1-diphosphate => Nicotinate D-ribonucleotide + Diphosphate | cytoplasm | 2.4.2.11 | HMPREF0628_RS00495 or WP_004823830.1 | -
nucleotide phosphatase | H+ + Nicotinate + alpha-D-Ribose 1-phosphate <=> Nicotinate D-ribonucleoside + phosphate | cytoplasm | 2.4.2.1 | HMPREF0628_RS01760 or WP_004823938.1 | -
L-aspartate oxidase | L-aspartate + O2 => Hydrogen peroxide + H+ + Iminoaspartate | cytoplasm | 1.4.3.16 | 596330.3.599.peg | -
NAD Kinase | ATP + NAD+ => ADP + H+ + NADP+ | cytoplasm | 2.7.1.23 | HMPREF0628_RS06525 | -
NAD kinase (dTTP) | dTTP + NAD+ => dTDP + H+ + NADP+ | cytoplasm | 2.7.1.23 | HMPREF0628_RS06525 | -
nicotinamide-nucleotide adenylyltransferase | ATP + H+ + NMN => NAD+ + Diphosphate | cytoplasm | 2.7.7.1, 2.7.7.18 | HMPREF0628_RS05525 | -
NMN phosphatase | ADP + H+ + NMN => ATP + N-Ribosylnicotinamide | cytoplasm | 3.1.3.2 | HMPREF0628_RS01355 | -
Purine-Nucleoside Phosphorylase | phosphate + N-Ribosylnicotinamide <=> H+ + Nicotinamide + alpha-D-Ribose 1-phosphate | cytoplasm | 2.4.2.-, 2.4.2.1 | HMPREF0628_RS01760 or WP_004823938.1 | -
nicotinamidase | H2O + Nicotinamide => Nicotinate + Ammonium | cytoplasm | 3.5.1.19 | HMPREF0628_RS01930 | -
NADH peroxidase | Hydrogen peroxide + H+ + NADH => 2 H2O + NAD+ | cytoplasm | - | HMPREF0628_RS02100 or HMPREF0628_RS02100 | -

Genes: HMPREF0628_RS02990, WP_004824495.1, 596330.3.599.peg, HMPREF0628_RS06525, 596330.3.70.peg, WP_004825673.1, HMPREF0628_RS00495, WP_004823830.1, HMPREF0628_RS05525, HMPREF0628_RS01355, HMPREF0628_RS01930, 596330.3.1083.peg, 596330.3.600.peg, HMPREF0628_RS01760, WP_004823938.1, HMPREF0628_RS02100, 596330.3.598.peg

Subsystem: NAD metabolism